Target: Clasp1
Organism: Rattus norvegicus (translated from human by orthology)
Evidence: text mining, prediction, high-throughput screens or automatic expansion of pathway diagrams; not curated as such by hand
Identifier: A0A8I6AEZ5

Text-mined or predicted regulation:
1. Egf acts on Clasp1 [BEL-Large-Corpus; PMID 17081983]
2. Mapk8 acts on Clasp1 [NetworKIN; PMID 17570479]
3. Prkcz (Protein kinase C zeta type) acts on Clasp1 [NetworKIN; PMID 17570479]
4. Prkdc acts on Clasp1 [NetworKIN; PMID 17570479]
5. A0A0G2JSI8 regulates transcription of Clasp1 [HTRIdb, ReMap, DoRothEA confidence D; PMID 20610535]
6. Kat5 induces transcription of Clasp1 [ExTRI; PMID 23444400]
7. Transcription factors without a cited paper, each regulates transcription of Clasp1: A0A8I5ZMQ8, E2f4, Esr1, Fos, Gata2, Gata3, Mitf, Prdm14, Spi1, Tfap2c, Tp53 [PAZAR, DoRothEA confidence D]; A6HID6, A6JL60, A6JMJ5, Arid3a, Atf3, B0BMU5, Bmal1, Cebpb, Cebpd, Clock, Creb1, Erg, Foxm1, Foxp1, Gata1, Gtf2b, Hmbox1, Mxi1, Nfic, Nfkb1, Nfkb2, Nr5a2, Rara, Rela, Runx2, Rxra, Snapc4, Sox11, Tbp, Tcf7l2, Tp63, Yy1, Zc3h8, Zeb1, Znf143 [ReMap, DoRothEA confidence D]; A6IHU9, Egr1, Ets1 [PAZAR, ReMap, DoRothEA confidence B]; A6K7B1, A6KID6, Ep300 [ENCODE-distal]; Foxa1 [ENCODE-distal, JASPAR, PAZAR, ReMap, DoRothEA confidence B]; Hnf4a [ENCODE-distal, ENCODE-proximal, PAZAR, ReMap, DoRothEA confidence B]; Hnf4g [ENCODE-proximal]; Nr3c1 [HOCOMOCO, ReMap, DoRothEA confidence C]; Nrf1 [ENCODE-proximal, JASPAR, ReMap, DoRothEA confidence C]; Relb [ARACNe-GTEx, ReMap, DoRothEA confidence C]